L-rhamnose metabolism in Povalibacter uvarum

Class: Carbohydrate metabolism. Proteins placed by automatic annotation (unreviewed entries).

Member: L-rhamnose mutarotase (EC 5.1.3.32). Genes: rhaM (HNQ60_004356, A0A841HRE2)
  alpha-L-rhamnose = beta-L-rhamnose [RHEA:25584]
